Organism: Periweissella fabalis. Proteins placed by automatic annotation (unreviewed entries).

Sub-pathway: CO(2) and NH(3) from carbamoyl phosphate
Step 1 of 1: carbamate kinase (EC 2.7.2.2). Genes: arcC (HF964_02145, A0A7X6N0N2)
  hydrogencarbonate + NH4(+) + ATP = carbamoyl phosphate + ADP + H2O + H(+) [RHEA:10152]

Pathway: carbamoyl phosphate degradation (metabolic intermediate metabolism) in Periweissella fabalis.
